Glycolysis / Gluconeogenesis in unclassified Prevotella (metagenomic species pangenome msp_1174)
Subsystem of Gut microbiome atlas model msp_1174, a genome-scale metabolic model of unclassified Prevotella (metagenomic species pangenome msp_1174). It holds 13 reactions.
The model file names no subsystems; reactions are grouped by the subsystem or pathway that their identifiers have in BiGG, VMH, KEGG or MetaCyc, so a group may be only a fragment of its pathway.

1. Acetate:CoA ligase (AMP-forming), EC 6.2.1.1
   ATP + CoA + Acetate + H+ -> PPi + AMP + Acetyl-CoA  (cytosol)

2. ATP:oxaloacetate carboxy-lyase (transphosphorylating), EC 4.1.1.49
   ATP + Oxaloacetate + H+ -> ADP + CO2 + Phosphoenolpyruvate  (cytosol)

3. ATP:pyruvate O2-phosphotransferase, EC 2.7.1.40
   ADP + Phosphoenolpyruvate -> ATP + Pyruvate  (cytosol)

4. pyruvate:thiamin diphosphate acetaldehydetransferase, EC 1.2.4.1, 2.2.1.6, 4.1.1.1
   Pyruvate + TPP + H+ -> CO2 + 2-Hydroxyethyl-ThPP  (cytosol)

5. 2-(alpha-Hydroxyethyl)thiamine diphosphate:lipoamide, EC 1.2.4.1
   Lipoamide + 2-Hydroxyethyl-ThPP -> TPP + S-Acetyldihydrolipoamide  (cytosol)

6. pyruvate:ferredoxin 2-oxidoreductase (CoA-acetylating), EC 1.2.7.1
   CoA + Pyruvate + 2 Oxidizedferredoxin -> CO2 + Acetyl-CoA + 2 H+ + 2 Reducedferredoxin  (cytosol)

7. 2-Phospho-D-glycerate hydro-lyase, EC 4.2.1.11
   2-Phospho-D-glycerate <-> H2O + Phosphoenolpyruvate  (cytosol)

8. alpha-D-Glucose 1-phosphate 1,6-phosphomutase, EC 5.4.2.2, 5.4.2.5
   Glucose-1-phosphate <-> D-glucose-6-phosphate  (cytosol)

9. D-Glyceraldehyde-3-phosphate ketol-isomerase, EC 5.3.1.1
   Glyceraldehyde3-phosphate <-> Glycerone-phosphate  (cytosol)

10. D-Glyceraldehyde-3-phosphate:NAD+ oxidoreductase(phosphorylating), EC 1.2.1.12, 1.2.1.13, 1.2.1.59
   NAD + Phosphate + Glyceraldehyde3-phosphate <-> NADH + 1,3-Bisphospho-D-glycerate  (cytosol)

11. 2-Phospho-D-glycerate 2,3-phosphomutase, EC 5.4.2.1, 5.4.2.4
   2-Phospho-D-glycerate <-> 3-Phosphoglycerate  (cytosol)

12. alpha-D-Glucose 1-epimerase, EC 5.1.3.3
   D-Glucose <-> beta-D-Glucose  (cytosol)

13. ATP:D-glucose 6-phosphotransferase, EC 2.7.1.1, 2.7.1.2
   ATP + beta-D-Glucose -> ADP + beta-D-Glucose 6-phosphate  (cytosol)